# Phosphotransferase system (PTS) - Bacillus paramycoides JYZ-SD5
KEGG pathway bpay02060
Organism: Bacillus paramycoides JYZ-SD5 (Prokaryotes > Bacteria > Bacilli > Caryophanales)
Genes are placed on KEGG's reference pathway by orthology. The organism may not use every step.
Only part of this genome's gene assignments is listed here.
Class: Environmental Information Processing > Membrane transport

## Interactions and regulation (reference wiring, genes placed by orthology)
- pfkB is linked to beta-D-Fructose 1,6-bisphosphate (relation type not given).
- D-Glucose/D-Glucoside is linked to ptsG (relation type not given).
- ptsG is linked to D-Glucose 6-phosphate (relation type not given).

## Genes
- pfkB (AAG068_18210): 1-phosphofructokinase [K00882; EC 2.7.1.56]
- ptsG (AAG068_20325): glucose PTS system EIICBA or EIICB component [K20118; EC 2.7.1.199]
